MapMan bin: Vesicle trafficking > post-Golgi trafficking > vesicle tethering > TRAPP-II complex-specific components > plant-specific component TRIPP
Species: Cardamine hirsuta
Database: MapMan bin assignment (PLAZA 5.0)
Identifier: 22.3.4.6.5
Parent bin: Vesicle trafficking > post-Golgi trafficking > vesicle tethering > TRAPP-II complex-specific components

Genes assigned to this bin (1):
- CARHR093230
